Organism: Neptunomonas qingdaonensis. Proteins placed by automatic annotation (unreviewed entries).

Sub-pathway: pyridoxal 5'-phosphate from pyridoxine 5'-phosphate
Step 1 of 1: pyridoxal 5'-phosphate synthase (EC 1.4.3.5). Genes: pdxH (SAMN05216175_11239, A0A1I2U6T8)
  pyridoxine 5'-phosphate + O2 = pyridoxal 5'-phosphate + H2O2 [RHEA:15149]
  pyridoxamine 5'-phosphate + O2 + H2O = pyridoxal 5'-phosphate + H2O2 + NH4(+) [RHEA:15817]

Pathway: pyridoxal 5'-phosphate salvage (cofactor metabolism) in Neptunomonas qingdaonensis.
